Protein biosynthesis > ribosome biogenesis > large ribosomal subunit (LSU) > LSU proteome > component RPP2
Fragaria vesca, MapMan bin assignment (PLAZA 5.0)

Identifier: 17.1.2.1.47
Parent bin: Protein biosynthesis > ribosome biogenesis > large ribosomal subunit (LSU) > LSU proteome

Genes assigned to this bin (8):
- FvH4_4g12610
- FvH4_3g19900
- FvH4_6g25270
- FvH4_3g01910
- FvH4_3g12420
- FvH4_3g19860
- FvH4_4g01570
- FvH4_6g18210
